Pathway: Lipopolysaccharide biosynthesis - Pectobacterium sinaloense
KEGG pathway psia00540
Organism: Pectobacterium sinaloense (Prokaryotes > Bacteria > Enterobacteria > Pectobacterium)
Derived from the reference map by orthology, which does not show that the pathway is active here.
Only part of this genome's gene assignments is listed here.
Class: Metabolism > Glycan biosynthesis and metabolism

KDO2-lipid A biosynthesis, Raetz pathway, LpxL-LpxM type (module M00060, partly present)
1. UDP-N-acetyl-alpha-D-glucosamine => UDP-3-O-(3-hydroxytetradecanoyl)-N-acetylglucosamine. (3R)-3-Hydroxytetradecanoyl-[acyl-carrier protein] + UDP-N-acetyl-alpha-D-glucosamine <=> Acyl-carrier protein + UDP-3-O-(3-hydroxytetradecanoyl)-N-acetylglucosamine (R04567, EC 2.3.1.129). Catalysed by UDP-N-acetylglucosamine acyltransferase: lpxA (ACSJGL_13450).
2. UDP-3-O-(3-hydroxytetradecanoyl)-N-acetylglucosamine => UDP-3-O-(3-hydroxytetradecanoyl)-D-glucosamine. UDP-3-O-(3-hydroxytetradecanoyl)-N-acetylglucosamine + H2O <=> UDP-3-O-(3-hydroxytetradecanoyl)-D-glucosamine + Acetate (R04587, EC 3.5.1.108). Catalysed by UDP-3-O-[3-hydroxymyristoyl] N-acetylglucosamine deacetylase: lpxC (ACSJGL_00960).
3. UDP-3-O-(3-hydroxytetradecanoyl)-D-glucosamine => UDP-2,3-bis(3-hydroxytetradecanoyl)glucosamine. Reaction R04550.
4. UDP-2,3-bis(3-hydroxytetradecanoyl)glucosamine => Lipid X. Reaction R04549.
5. UDP-2,3-bis(3-hydroxytetradecanoyl)glucosamine + Lipid X => Lipid A disaccharide. UDP-2,3-bis(3-hydroxytetradecanoyl)glucosamine + Lipid X <=> UDP + Lipid A disaccharide (R04606, EC 2.4.1.182). Catalysed by lipid-A-disaccharide synthase: lpxB (ACSJGL_13445).
6. Lipid A disaccharide => 2,3,2'3'-Tetrakis(3-hydroxytetradecanoyl)-D-glucosaminyl-1,6-beta-D-glucosamine 1,4'-bisphosphate. ATP + Lipid A disaccharide <=> ADP + 2,3,2'3'-Tetrakis(3-hydroxytetradecanoyl)-D-glucosaminyl-1,6-beta-D-glucosamine 1,4'-bisphosphate (R04657, EC 2.7.1.130). Catalysed by tetraacyldisaccharide 4'-kinase: lpxK (ACSJGL_09825).
7. 2,3,2'3'-Tetrakis(3-hydroxytetradecanoyl)-D-glucosaminyl-1,6-beta-D-glucosamine 1,4'-bisphosphate => 3-Deoxy-D-manno-octulosonyl-lipid IV(A). 2,3,2'3'-Tetrakis(3-hydroxytetradecanoyl)-D-glucosaminyl-1,6-beta-D-glucosamine 1,4'-bisphosphate + CMP-3-deoxy-D-manno-octulosonate <=> 3-Deoxy-D-manno-octulosonyl-lipid IV(A) + CMP (R04658, EC 2.4.99.12). Catalysed by 3-deoxy-D-manno-octulosonic-acid transferase: waaA (ACSJGL_17260).
8. 3-Deoxy-D-manno-octulosonyl-lipid IV(A) => KDO2-lipid IVA. 3-Deoxy-D-manno-octulosonyl-lipid IV(A) + CMP-3-deoxy-D-manno-octulosonate <=> KDO2-lipid IVA + CMP (R05074, EC 2.4.99.13). Catalysed by 3-deoxy-D-manno-octulosonic-acid transferase: waaA.
9. KDO2-lipid IVA => Lauroyl-KDO2-lipid IV(A). Reaction R05146.
10. Lauroyl-KDO2-lipid IV(A) => KDO2-lipid A. Tetradecanoyl-[acp] + Lauroyl-KDO2-lipid IV(A) <=> KDO2-lipid A + Acyl-carrier protein (R05075, EC 2.3.1.243). Catalysed by lauroyl-Kdo2-lipid IVA myristoyltransferase: lpxM (ACSJGL_09530).

Further reactions
- 1-Dephospho-KDO2-lipid A => 1-PEtN-KDO2-lipid A. Phosphatidylethanolamine + 1-Dephospho-KDO2-lipid A <=> Diacylglycerol + 1-PEtN-KDO2-lipid A (R12202, EC 2.7.8.43). Catalysed by lipid A ethanolaminephosphotransferase: eptA (ACSJGL_20405).
- KDO2-lipid IVA => (9Z)-Hexadec-9-enoyl-KDO2-lipid IV(A). Hexadecenoyl-[acyl-carrier protein] + KDO2-lipid IVA <=> (9Z)-Hexadec-9-enoyl-KDO2-lipid IV(A) + Acyl-carrier protein (R10906, EC 2.3.1.242). Catalysed by KDO2-lipid IV(A) palmitoleoyltransferase: lpxP (ACSJGL_14615).
- (9Z)-Hexadec-9-enoyl-KDO2-lipid IV(A) => Palmitoleoyl-myristoyl-KDO2-lipid A. Tetradecanoyl-[acp] + (9Z)-Hexadec-9-enoyl-KDO2-lipid IV(A) <=> Palmitoleoyl-myristoyl-KDO2-lipid A + Acyl-carrier protein (R12197, EC 2.3.1.243). Catalysed by lauroyl-Kdo2-lipid IVA myristoyltransferase: lpxM.
- KDO2-lipid A => KDO2-lipid A 1-(2-aminoethyl diphosphate). Phosphatidylethanolamine + KDO2-lipid A <=> Diacylglycerol + KDO2-lipid A 1-(2-aminoethyl diphosphate) (R11555, EC 2.7.8.43). Catalysed by lipid A ethanolaminephosphotransferase: eptA.
- KDO2-lipid A 1-(2-aminoethyl diphosphate) => KDO2-lipid A 1,4'-bis(2-aminoethyl diphosphate). Phosphatidylethanolamine + KDO2-lipid A 1-(2-aminoethyl diphosphate) <=> Diacylglycerol + KDO2-lipid A 1,4'-bis(2-aminoethyl diphosphate) (R11557, EC 2.7.8.43). Catalysed by lipid A ethanolaminephosphotransferase: eptA.
- 3-Deoxy-D-manno-octulosonyl-lipid IV(A) + CMP-3-deoxy-D-manno-octulosonate <=> Di[3-deoxy-D-manno-octulosonyl]-lipid IV(A) + CMP (R06285, EC 2.4.99.13). Catalysed by 3-deoxy-D-manno-octulosonic-acid transferase: waaA.

Other genes on the map
- rfaQ (ACSJGL_17210): lipopolysaccharide heptosyltransferase III [K02849; EC 2.4.99.25]
